Organism: Eragrostis curvula

Inferred computationally, by protein orthology, from the curated rice pathway; names of forms and residue numbers follow that pathway's proteins.

Steps, following the curated links (steps without a link are placed after those that make their inputs):

Step 1: glutamate 5-kinase
Reaction: L-Glu + ATP → L-glutamate-5-phosphate + ADP
Takes place in: cytosol
Catalyst: Homologues of Glutamate 5-kinase/Glutamate-5-semialdehyde dehydrogenase (LOC_OS05G38150), glutamate 5-kinase activity (EC 2.7.2.11)
Where:
  L-Glu = L-glutamate(1-)
  L-glutamate-5-phosphate = L-gamma-glutamyl phosphate
  Homologues of Glutamate 5-kinase/Glutamate-5-semialdehyde dehydrogenase (LOC_OS05G38150) = any of EJB05_35818, EJB05_05356
Follows, from another pathway: Glutaminase
Leads to: step 2

Step 2: glutamate-5-semialdehyde dehydrogenase
Reaction: L-glutamate-5-phosphate + NADPH + H+ → L-Glu5S + Pi + NADP+
Takes place in: cytosol
Catalyst: Homologues of Glutamate 5-kinase/Glutamate-5-semialdehyde dehydrogenase (LOC_OS05G38150), glutamate-5-semialdehyde dehydrogenase (NADP+) activity (EC 1.2.1.41)
Where:
  L-Glu5S = L-glutamic 5-semialdehyde zwitterion
Leads on, in another pathway, to: ornithine aminotransferase; ornithine aminotransferase (L-glutamate-5-semialdehyde to L-ornithine)

Step 3: pyrroline-5-carboxylate reductase
Reaction: 1PYR-5COOH + NAD(P)H + H+ → L-Pro + NAD(P)+
Takes place in: cytosol
Catalyst: EJB05_18819, pyrroline-5-carboxylate reductase activity (EC 1.5.1.2)
Where:
  1PYR-5COOH = (S)-1-pyrroline-5-carboxylate
  NAD(P)H = any of NADH, NADPH
  L-Pro = L-proline zwitterion
  NAD(P)+ = any of NAD+, NADP+

Members (3): EJB05_05356, EJB05_18819, EJB05_35818

Name of the pathway: Proline biosynthesis I
Plant Reactome R-ECU-1119631; GO: L-proline biosynthetic process (GO:0055129)

Parent pathway: Amino acid biosynthesis